A KEGG organism pathway
Organism: Baekduia alba (Prokaryotes > Bacteria > Actinomycetota > Baekduia)
Projected from a reference pathway through KEGG orthologs, so not all of it need apply to this organism.

Reactions
  dTDP-glucose => dTDP-4-oxo-6-deoxy-D-glucose. dTDP-glucose <=> dTDP-4-oxo-6-deoxy-D-glucose + H2O (R06513, EC 4.2.1.46). Catalysed by dTDP-glucose 4,6-dehydratase: arnA (DSM104299_05379), rfbB (DSM104299_05573).
  (S)-4-Hydroxymandelate => 4-Hydroxyphenylglyoxylate. (S)-4-Hydroxymandelate + Oxygen <=> 4-Hydroxyphenylglyoxylate + Hydrogen peroxide (R06633, EC 1.1.3.46). Catalysed by 4-hydroxymandelate oxidase: hmo (DSM104299_02682).

This pathway is Biosynthesis of vancomycin group antibiotics - Baekduia alba.
KEGG pathway bala01055
Class: Metabolism > Metabolism of terpenoids and polyketides
